Spermidine biosynthesis in Sediminicurvatus halobius

Class: Amine and polyamine biosynthesis. Proteins placed by automatic annotation (unreviewed entries).

Sub-pathway: spermidine from putrescine
Step 1 of 1: spermidine synthase (EC 2.5.1.16). Genes: speE (DEM34_03435, A0A2U2N701)
  S-adenosyl 3-(methylsulfanyl)propylamine + putrescine = S-methyl-5'-thioadenosine + spermidine + H(+) [RHEA:12721]
Step 1 of 1: spermidine synthase (EC 2.5.1.16); thermospermine synthase (EC 2.5.1.79). Genes: speE (DEM34_09070, A0A2U2N2F0)
  S-adenosyl 3-(methylsulfanyl)propylamine + putrescine = S-methyl-5'-thioadenosine + spermidine + H(+) [RHEA:12721]
  S-adenosyl 3-(methylsulfanyl)propylamine + spermidine = thermospermine + S-methyl-5'-thioadenosine + H(+) [RHEA:30515]
